Disease: Disease Progression
Species: Mus musculus
Database: Rat Genome Database disease ontology annotations
Description: The worsening of a disease over time. This concept is most often used for chronic and incurable diseases where the stage of the disease is an important determinant of therapy and prognosis.
Identifier: DOID:9000918
Synonyms: Disease Exacerbation; Disease Progressions
Parent terms: is a Disease Attributes
Evidence codes: ISO sequence orthology

Genes annotated directly (216):
- Pin1: ISO from CTD PMID:32621833
- Sik2: ISO from CTD PMID:34491613
- Cat: ISO from CTD PMID:10673208
- Urm1: ISO from CTD PMID:21364753
- Abca13: ISO from CTD PMID:22294766
- Phb1: ISO from CTD PMID:21364753
- Gja1: ISO from CTD PMID:29180066
- Chek2: ISO from CTD PMID:21364753
- Fas: ISO from CTD PMID:11594583
- Stat1 (signal transducer and activator of transcription 1): ISO from CTD PMID:22488367
- Ubxn1: ISO from CTD PMID:21364753
- Cpsf1: ISO from CTD PMID:21364753
- Il1b: ISO from CTD PMID:34626302
- Mir186: ISO from CTD PMID:34291859
- Snrpb: ISO from CTD PMID:21364753
- Mrpl13: ISO from CTD PMID:21364753
- Wdr46: ISO from CTD PMID:21364753
- Cnpy2: ISO from CTD PMID:21364753
- Loxl3: ISO from CTD PMID:35841383
- Rrp9: ISO from CTD PMID:21364753
- Mir100: ISO from CTD PMID:30026881
- Cga: ISO from CTD PMID:10566621
- Mir200c: ISO from CTD PMID:19839049
- Hdac6: ISO from CTD PMID:34524571
- Rap1gap: ISO from CTD PMID:22614916
- Ptov1: ISO from CTD PMID:21364753
- Rps26: ISO from CTD PMID:21364753
- Sp1: ISO from CTD PMID:35072892
- Mir21a: ISO from CTD PMID:27816459
- Ndufv1: ISO from CTD PMID:21364753
- Esr1: ISO from CTD PMID:20104649
- Slc7a5: disease progression, ISO PMID:32359697
- Pik3ca: ISO from CTD PMID:29106415
- Arfgap2: ISO from CTD PMID:21364753
- Nop56: ISO from CTD PMID:21364753
- Fkbp2: ISO from CTD PMID:21364753
- Nfe2l2: ISO from CTD PMID:32621833
- Naxd: ISO from CTD PMID:21364753
- Abcc6: ISO from CTD PMID:22294766
- Cdh2: ISO from CTD PMID:23876460
- Erbb3: ISO from CTD PMID:21638049
- Mir196a-2: ISO from CTD PMID:27816459
- Sod2: ISO from CTD PMID:10673208
- Srebf2: ISO from CTD PMID:21364753
- Aldh7a1: ISO from CTD PMID:21364753
- Nbas: ISO from CTD PMID:21364753
- Mir322: ISO from CTD PMID:27538595
- Keap1: ISO from CTD PMID:20124447
- Amfr (autocrine motility factor receptor): ISO from CTD PMID:9241080
- E2f2: ISO from CTD PMID:29754146
- Ctsb: ISO from CTD PMID:22287159
- Cln3: ISO from CTD PMID:21364753
- Malat1: ISO from CTD PMID:26735578
- Bcl2 (B cell leukemia/lymphoma 2): ISO from CTD PMID:16081686
- Myc: ISO from CTD PMID:22321834
- Tnfsf8: ISO from CTD PMID:11552987
- Rigi: ISO from CTD PMID:20170495
- Tert: ISO from CTD PMID:21252717
- Apoe: ISO from CTD PMID:24473795
- Mmp2: ISO from CTD PMID:22321834
- Mir145a: ISO from CTD PMID:30026881
- Flt1: ISO from CTD PMID:23146280
- 2200002D01Rik: ISO from CTD PMID:35142956
- Gstp1: ISO from CTD PMID:21364753
- Ptprf: ISO from CTD PMID:21364753
- Mir346: ISO from CTD PMID:27777383
- Sack1a: ISO from CTD PMID:34931434
- Rps21: ISO from CTD PMID:21364753
- Cct7: ISO from CTD PMID:21364753
- Ednra: ISO from CTD PMID:25194819
- Kras: ISO from CTD PMID:30654191
- Rpl18: ISO from CTD PMID:21364753
- Rxrb: ISO from CTD PMID:21364753
- Apex1: ISO from CTD PMID:21364753
- Mir34b: ISO from CTD PMID:30026881
- Pten: ISO from CTD PMID:20729295
- Ppp2r1a: ISO from CTD PMID:21364753
- Birc3: ISO from CTD PMID:34626302
- Ctsc: ISO from CTD PMID:21364753
- Top2a (topoisomerase (DNA) II alpha): ISO from CTD PMID:22204715
- Mir206: ISO from CTD PMID:27538595
- Sod3: ISO from CTD PMID:16081686
- Ptpa: ISO from CTD PMID:21364753
- Tial1: ISO from CTD PMID:27106762
- Ing1: ISO from CTD PMID:21364753
- Lamc2: ISO from CTD PMID:30381462
- Bgn: ISO from CTD PMID:35234341
- Rpl15: ISO from CTD PMID:21364753
- Csta2: ISO from CTD PMID:20461718
- Abcb4 (ATP-binding cassette, sub-family B member 4): ISO from CTD PMID:22294766
- Rnf168: ISO from CTD PMID:34873829
- Prpf19: ISO from CTD PMID:21364753
- Trap1 (TNF receptor-associated protein 1): ISO from CTD PMID:21364753
- Snx27: ISO from CTD PMID:36029209
- Yy1 (YY1 transcription factor): ISO from CTD PMID:21792014
- Suclg1 (succinate-CoA ligase, GDP-forming, alpha subunit): ISO from CTD PMID:21364753
- Abcd4: ISO from CTD PMID:22294766
- Prdx4: ISO from CTD PMID:16081686
- Zfp593: ISO from CTD PMID:21364753
- Epha2: ISO from CTD PMID:21479221
- Rad23a: ISO from CTD PMID:21364753
- Hdac3: ISO from CTD PMID:34973135
- Top1: ISO from CTD PMID:30132517
- Mrps18b: ISO from CTD PMID:21364753
- M6pr: ISO from CTD PMID:21364753
- Abcf2: ISO from CTD PMID:22294766
- Cyp2a5: ISO from CTD PMID:21364592
- Lat2: ISO from CTD PMID:32587277
- Amotl1: ISO from CTD PMID:34480788
- Hikeshi: ISO from CTD PMID:21364753
- Pdha1: ISO from CTD PMID:21364753
- E2f5: ISO from CTD PMID:29754146
- Cd74: ISO from CTD PMID:34797429
- Nt5e: ISO from CTD PMID:34773529
- Pa2g4: ISO from CTD PMID:21364753
- Ctnnb1: ISO from CTD PMID:27738331
- Yap1: ISO from CTD PMID:30703373
- Acad8: ISO from CTD PMID:21364753
- Abcb1a: ISO from CTD PMID:20627363
- Prep: ISO from CTD PMID:21364753
- Yeats2: ISO from CTD PMID:34686948
- Rps6: ISO from CTD PMID:21364753
- Rac2: ISO from CTD PMID:35331739
- Ccr5: ISO from CTD PMID:35072892
- Ndufs1: ISO from CTD PMID:21364753
- Rps19: ISO from CTD PMID:21364753
- Egf: ISO from CTD PMID:21794976
- Fat1: ISO from CTD PMID:34390292
- Cebpb: ISO from CTD PMID:34973135
- Trp53: ISO from CTD PMID:30381462
- Erbb2: ISO from CTD PMID:10897039
- Cdh1: ISO from CTD PMID:19839049
- Rps15: ISO from CTD PMID:21364753
- Plpp1: ISO from CTD PMID:21364753
- Rab27a: ISO from CTD PMID:34291859
- Rela: ISO from CTD PMID:34626302
- Atf2: ISO from CTD PMID:23591579
- Ncapg: ISO from CTD PMID:34480403
- Idh3b (isocitrate dehydrogenase 3 (NAD+) beta): ISO from CTD PMID:21364753
- Clcn3: ISO from CTD PMID:21364753
- Rasal2: ISO from CTD PMID:34826200
- AI480526: ISO from CTD PMID:34561789
- Rab27b: ISO from CTD PMID:34291859
- Tmem63a: ISO from CTD PMID:21364753
- Mir99a: ISO from CTD PMID:30026881
- Cdc25b: ISO from CTD PMID:39180863
- Mmp9: ISO from CTD PMID:34626302
- Hoxd10: ISO from CTD PMID:34737577
- Psmd14: ISO from CTD PMID:30871063
- Arg2: ISO from CTD PMID:23424623
- Ranbp10: ISO from CTD PMID:21364753
- Sympk: ISO from CTD PMID:21364753
- Mki67: ISO from CTD PMID:29179997
- Birc2: ISO from CTD PMID:34626302
- Egfr: ISO from CTD PMID:20859196
- Hnrnpl: ISO from CTD PMID:21364753
- Abcf1: ISO from CTD PMID:22294766
- Cdkl2: ISO from CTD PMID:25333262
- Tnf: ISO from CTD PMID:34626302
- Kdm1a (lysine (K)-specific demethylase 1A): ISO from CTD PMID:22493729
- E2f8 (E2F transcription factor 8): ISO from CTD PMID:29754146
- Vegfb: ISO from CTD PMID:23146280
- E2f7: ISO from CTD PMID:29754146
- Zeb1: ISO from CTD PMID:19839049
- Mrps11: ISO from CTD PMID:21364753
- Sod1: ISO from CTD PMID:29434186
- Exosc5: ISO from CTD PMID:21364753
- Epas1: ISO from CTD PMID:26735578
- Zeb2: ISO from CTD PMID:19839049
- Ccne1: ISO from CTD PMID:19385967
- Myb: ISO from CTD PMID:34626302
- Ddb1: ISO from CTD PMID:21364753
- Rchy1: ISO from CTD PMID:28191284
- Il1a: ISO from CTD PMID:27738319
- Ehd1: ISO from CTD PMID:35616188
- E2f4: ISO from CTD PMID:29754146
- Esrra: ISO from CTD PMID:34524571
- Abt1 (activator of basal transcription 1): ISO from CTD PMID:21364753
- Pus1: ISO from CTD PMID:21364753
- Hras: ISO from CTD PMID:12082015
- Snx5: ISO from CTD PMID:21364753
- Rpl13: ISO from CTD PMID:21364753
- Mir200b: ISO from CTD PMID:19839049
- Vcp: ISO from CTD PMID:29693262
- Prdx3: ISO from CTD PMID:16081686
- Msln: ISO from CTD PMID:35396937
- Cd274: ISO from CTD PMID:27692344
- Fgd5: ISO from CTD PMID:34427968
- Atp7b: ISO from CTD PMID:12216079
- Rrm1: ISO from CTD PMID:21496433
- Hoxd11: ISO from CTD PMID:33614284
- Bop1: ISO from CTD PMID:21364753
- Serbp1: ISO from CTD PMID:21364753
- Hif1a: ISO from CTD PMID:30381462
- Ccnd1: ISO from CTD PMID:29103775
- Kcnj12: ISO from CTD PMID:34755307
- Cd44: ISO from CTD PMID:34626302
- Bmi1 (Bmi1 proto-oncogene, polycomb ring finger): ISO from CTD PMID:24571310
- Txnip: ISO from CTD PMID:16081686
- G3bp1 (G3BP stress granule assembly factor 1): ISO from CTD PMID:27106762
- Prkab1: ISO from CTD PMID:21364753
- Il1rap: ISO from CTD PMID:27738319
- Dpagt1: ISO from CTD PMID:21364753
- Taf15: ISO from CTD PMID:21364753
- Fam168a: ISO from CTD PMID:21364753
- Xpc: ISO from CTD PMID:27777383
- Crybg1: ISO from CTD PMID:22402438
- Mif (macrophage migration inhibitory factor (glycosylation-inhibiting factor)): ISO from CTD PMID:34797429
- Cops7a (COP9 signalosome subunit 7A): ISO from CTD PMID:21364753
- Col7a1: ISO from CTD PMID:30381462
- Abcc1: ISO from CTD PMID:25078270
- Polr3k: ISO from CTD PMID:21364753
- Mir29c: ISO from CTD PMID:30026881
- Fgf2: ISO from CTD PMID:12644816
- Abca7: ISO from CTD PMID:22294766
- Ndufa2: ISO from CTD PMID:21364753
